Pathway: Sesquiterpenoid and triterpenoid biosynthesis - Amycolatopsis roodepoortensis
KEGG pathway aroo00909
Organism: Amycolatopsis roodepoortensis (Prokaryotes > Bacteria > Actinomycetota > Amycolatopsis)
Projected from a reference pathway through KEGG orthologs, so not all of it need apply to this organism.
Class: Metabolism > Metabolism of terpenoids and polyketides

Sesquiterpenoids (C15 terpenoids) are a group of terpenoids consisting of three isoprene units. They are derive from farnesyl diphosphate (FPP) and can be cyclized to produce various skeletal structures. Sesquiterpenoid biosynthesis begins with the loss of diphosphate from FPP under the action of sesquiterpene synthesis enzymes, generating an allylic cation that is highly susceptible to intramolecular attacks. Cyclization of the farnesyl cation may take place onto either of the remaining double bonds with the result that 6-, 10-, or 11-membered rings may be formed. Many sesquiterpenoids have been isolated from plants, fungi, marine organisms, and Streptomyces species. This map shows a few examples of acyclic and cyclic sesquiterpenoids.

Reactions
- trans,trans-Farnesyl diphosphate => (1E,4S,5E,7R)-Germacra-1(10),5-dien-11-ol. trans,trans-Farnesyl diphosphate + H2O <=> (1E,4S,5E,7R)-Germacra-1(10),5-dien-11-ol + Diphosphate (R07647, EC 4.2.3.22). Catalysed by germacradienol/geosmin synthase: NQK81_28485.
- (1E,4S,5E,7R)-Germacra-1(10),5-dien-11-ol => Geosmin. (1E,4S,5E,7R)-Germacra-1(10),5-dien-11-ol + H2O <=> Geosmin + Acetone (R09487, EC 4.1.99.16). Catalysed by germacradienol/geosmin synthase: NQK81_28485.
- trans,trans-Farnesyl diphosphate => (-)-Germacrene D. trans,trans-Farnesyl diphosphate <=> (-)-Germacrene D + Diphosphate (R07648, EC 4.2.3.75). Catalysed by germacradienol/geosmin synthase: NQK81_28485.
